Ectoine biosynthesis in Anaerobacillus alkalilacustris

Class: Amine and polyamine biosynthesis. Proteins placed by automatic annotation (unreviewed entries).

Sub-pathway: L-ectoine from L-aspartate 4-semialdehyde
Step 1 of 3: diaminobutyrate--2-oxoglutarate transaminase (EC 2.6.1.76). Genes: BKP37_01920 (A0A1S2M0S4)
  L-2,4-diaminobutanoate + 2-oxoglutarate = L-aspartate 4-semialdehyde + L-glutamate [RHEA:11160]
Step 2 of 3: diaminobutyrate acetyltransferase (EC 2.3.1.178). Genes: ectA (BKP37_01915, A0A1S2LYB8)
  L-2,4-diaminobutanoate + acetyl-CoA = (2S)-4-acetamido-2-aminobutanoate + CoA + H(+) [RHEA:16901]
Step 3 of 3: ectoine synthase (EC 4.2.1.108). Genes: ectC (BKP37_01925, A0A1S2LY68)
  (2S)-4-acetamido-2-aminobutanoate = L-ectoine + H2O [RHEA:17281]
